L-histidine degradation into L-glutamate in Actinokineospora iranica

Class: Amino-acid degradation. Proteins placed by automatic annotation (unreviewed entries).

Sub-pathway: N-formimidoyl-L-glutamate from L-histidine
Step 1 of 3: histidine ammonia-lyase (EC 4.3.1.3). Genes: SAMN05216174_108301 (A0A1G6T2B9)
  L-histidine = trans-urocanate + NH4(+) [RHEA:21232]
Step 2 of 3: urocanate hydratase (EC 4.2.1.49). Genes: hutU (SAMN05216174_108302, A0A1G6T136)
  4-imidazolone-5-propanoate = trans-urocanate + H2O [RHEA:13101]
Step 3 of 3: imidazolonepropionase (EC 3.5.2.7). Genes: hutI (SAMN05216174_108305, A0A1G6T303)
  4-imidazolone-5-propanoate + H2O = N-formimidoyl-L-glutamate [RHEA:23660]
